Lysine metabolism in Longibaculum muris DSM 29487
Subsystem of AGORA2 Longibaculum muris DSM 29487, a genome-scale metabolic model of Longibaculum muris DSM 29487, version 2.01. It holds 4 reactions and 3 genes.
Reactions are grouped by the subsystem they have in other AGORA2 strains.

1. N-acetyl-L,L-diaminopimelate deacetylase, EC 3.5.1.47
   H2O + N6-Acetyl-LL-2,6-diaminoheptanedioate ⇌ LL-2,6-Diaminoheptanedioate + Acetate  (cytoplasm)
   Genes: Longibaculum_muris_DSM_29487__.RAST.CDS.1713
   MetaNetX MNXR6536

2. diaminopimelate epimerase, EC 5.1.1.7
   LL-2,6-Diaminoheptanedioate ⇌ meso-2,6-Diaminoheptanedioate  (cytoplasm)
   Genes: Longibaculum_muris_DSM_29487__.RAST.CDS.1715
   MetaNetX MNXR1432

3. diaminopimelate decarboxylase, EC 4.1.1.20
   meso-2,6-Diaminoheptanedioate + H+ → CO2 + L-lysine  (cytoplasm)
   Genes: Longibaculum_muris_DSM_29487__.RAST.CDS.2474
   MetaNetX MNXR1430

4. L-2-Amino-6-oxopimelate conversion to 2,3,4,5-Tetrahydrodipicolinate (spontaneous)
   L-2-Amino-6-oxopimelate → H2O + H+ + 2,3,4,5-Tetrahydrodipicolinate  (cytoplasm)
   MetaNetX MNXR15641

Genes: Longibaculum_muris_DSM_29487__.RAST.CDS.1713, Longibaculum_muris_DSM_29487__.RAST.CDS.2474, Longibaculum_muris_DSM_29487__.RAST.CDS.1715